Organism: Capsicum annuum
Source: MapMan bin assignment (PLAZA 5.0)

Genes assigned to this bin (1):
- CAN.G472.50

MapMan bin: Protein homeostasis > ubiquitin-proteasome system > ubiquitin-fold protein deconjugation > UFM deconjugation > UFM1-specific protease
Identifier: 19.2.3.4.1
Parent bin: Protein homeostasis > ubiquitin-proteasome system > ubiquitin-fold protein deconjugation > UFM deconjugation
